One subsystem of EMBL GEMs Listeria weihenstephanensis FSL R9 0317, a genome-scale metabolic model of Listeria weihenstephanensis FSL R9 0317: 28 reactions and 8 genes.
The model file names no subsystems; reactions are grouped by the subsystem or pathway that their identifiers have in BiGG, VMH, KEGG or MetaCyc, so a group may be only a fragment of its pathway.

- 4 Cu+ + 4 H+ + O2 -> 4 Cu2+ + 2 H2O in the periplasm. Cuprous Oxidase (Cu+1) (EC 1.16.3), encoded by WP_051493026.1.
- Cu2+ [periplasm] -> Cu2+ [cytosol]. Copper transport in via permease (no H+), no gene assigned.
- ATP [cytosol] + Cu2+ [cytosol] + H2O [cytosol] -> ADP [cytosol] + H+ [cytosol] + Phosphate [cytosol] + Cu2+ [periplasm]. Copper (Cu+2) ABC transporter (periplasm) (EC 3.6.3.4), encoded by WP_036059705.1.
- ATP [cytosol] + H2O [cytosol] + Hg2+ [cytosol] -> ADP [cytosol] + H+ [cytosol] + Phosphate [cytosol] + Hg2+ [periplasm]. Mercury (Hg+2) ABC transporter (periplasm), encoded by WP_036059705.1.
- Hg2+ [cytosol] + H+ [periplasm] -> H+ [cytosol] + Hg2+ [periplasm]. Mercury (Hg+2) transport out via proton antiport (periplasm), encoded by WP_036061418.1.
- H+ [periplasm] + Potassium [periplasm] -> H+ [cytosol] + Potassium [cytosol]. Potassium transport in via proton symport (periplasm), encoded by WP_036060024.1.
- ATP [cytosol] + H2O [cytosol] + Magnesium [periplasm] -> ADP [cytosol] + H+ [cytosol] + Magnesium [cytosol] + Phosphate [cytosol]. Magnesium (Mg+2) ABC transporter (ubtake, periplasm) (EC 3.6.3.2), encoded by WP_036059221.1 or WP_036060484.1.
- Mn2+ [cytosol] + H+ [periplasm] -> H+ [cytosol] + Mn2+ [periplasm]. Manganese (Mn+2) transport out via proton antiport (periplasm), encoded by WP_036061418.1.
- Ammonium [periplasm] <-> Ammonium [cytosol]. Ammonia reversible transport (periplasm), spontaneous (no gene).
- O2 [periplasm] <-> O2 [cytosol]. O2 transport via diffusion (periplasm), spontaneous (no gene).
- ATP [cytosol] + H2O [cytosol] + Salmochelin-S4-Fe-III [periplasm] -> ADP [cytosol] + H+ [cytosol] + Phosphate [cytosol] + Salmochelin-S4-Fe-III [cytosol]. Salmochelin S4 Fe III transport via ABC system periplasm, no gene assigned.
- Reduced riboflavin + 2 Salmochelin-S4-Fe-III -> 2 Fe2+ + 2 H+ + Riboflavin + 2 Salmochelin-S4 in the cytosol. Salmochelin S4 Fe III reduction Fe III unloading, no gene assigned.
- Fe2+ [cytosol] + H+ [periplasm] -> H+ [cytosol] + Fe2+ [periplasm]. Iron (Fe+2) transport out via proton antiport (periplasm), encoded by WP_036061418.1.
- ATP [cytosol] + H2O [cytosol] + Fe2+ [periplasm] -> ADP [cytosol] + Fe2+ [cytosol] + H+ [cytosol] + Phosphate [cytosol]. Iron (II) transport via ABC system (periplasm), encoded by WP_036061870.1 or WP_036063552.1.
- 4 Fe2+ + 4 H+ + O2 -> 4 Fe3+ + 2 H2O in the periplasm. Ferroxidase (EC 1.16.3.1), encoded by WP_051493026.1.
- H+ [periplasm] + Salmochelin-S4 [periplasm] -> H+ [cytosol] + Salmochelin-S4 [extracellular space]. Salmochelin S4 transport secretion periplasm, no gene assigned.
- ATP [cytosol] + Cadmium [cytosol] + H2O [cytosol] -> ADP [cytosol] + H+ [cytosol] + Phosphate [cytosol] + Cadmium [periplasm]. Cadmium (Cd+2) ABC transporter (periplasm) (EC 3.6.3.46), encoded by WP_036059705.1.
- Cadmium [periplasm] -> Cadmium [cytosol]. Cadmium (+2) transport in via permease (no H+), no gene assigned.
- Cadmium [cytosol] + H+ [periplasm] -> H+ [cytosol] + Cadmium [periplasm]. Cadmium (Cd+2) transport out via proton antiport (periplasm), encoded by WP_036061418.1.
- ATP [cytosol] + Co2+ [cytosol] + H2O [cytosol] -> ADP [cytosol] + H+ [cytosol] + Phosphate [cytosol] + Co2+ [periplasm]. Cobalt (Co+2) ABC transporter (periplasm), encoded by WP_036059705.1.
- Co2+ [periplasm] -> Co2+ [cytosol]. Cobalt transport in via permease (no H+), no gene assigned.
- Co2+ [cytosol] + H+ [periplasm] -> H+ [cytosol] + Co2+ [periplasm]. Cobalt (Co+2) transport out via proton antiport (periplasm), encoded by WP_036061418.1.
- ATP [cytosol] + H2O [cytosol] + Nickel [cytosol] -> ADP [cytosol] + H+ [cytosol] + Phosphate [cytosol] + Nickel [periplasm]. Nickle (Ni+2) ABC transporter (periplasm) (EC 3.6.3.24), encoded by WP_036059705.1.
- ATP [cytosol] + H2O [cytosol] + Nickel [periplasm] -> ADP [cytosol] + H+ [cytosol] + Nickel [cytosol] + Phosphate [cytosol]. Nickel transport via ABC system (uptake, periplasm) (EC 3.6.3.24), encoded by WP_036060484.1.
- Nickel [cytosol] + H+ [periplasm] -> H+ [cytosol] + Nickel [periplasm]. Nickle (Ni+2) transport out via proton antiport (periplasm), encoded by WP_036061418.1.
- ATP [cytosol] + H2O [cytosol] + Zinc [cytosol] -> ADP [cytosol] + H+ [cytosol] + Phosphate [cytosol] + Zinc [periplasm]. Zinc (Zn+2) ABC transporter, efflux (periplasm) (EC 3.6.3.5), encoded by WP_036059705.1.
- Zinc [periplasm] -> Zinc [cytosol]. Zinc transport in via permease (no H+), no gene assigned.
- Zinc [cytosol] + H+ [periplasm] -> H+ [cytosol] + Zinc [periplasm]. Zinc (Zn+2) transport out via proton antiport (periplasm), encoded by WP_036061418.1.

Subsystem: Inorganic Ion Transport and Metabolism